Pathway: Nitrogen metabolism - Mycolicibacterium rhodesiae
KEGG pathway mrh00910
Organism: Mycolicibacterium rhodesiae (Prokaryotes > Bacteria > Actinomycetota > Mycolicibacterium)
The steps and any description are KEGG's general ones. This genome's genes are matched to them by orthology.
Class: Metabolism > Energy metabolism

Dissimilatory nitrate reduction, nitrate => ammonia (module M00530, complete in this genome)
Step 1: Nitrate => Nitrite. Nitrite + Acceptor + H2O <=> Nitrate + Reduced acceptor (R00798, EC 1.7.99.-). Catalysed by nitrate reductase / nitrite oxidoreductase, alpha subunit: MycrhN_6026; nitrate reductase / nitrite oxidoreductase, beta subunit: MycrhN_6025; nitrate reductase gamma subunit: MycrhN_6023. Alternatively: Nitrate + Hydroquinone <=> Nitrite + Quinone + H2O (R09497, EC 1.7.5.1). Catalysed by nitrate reductase / nitrite oxidoreductase, alpha subunit: MycrhN_6026; nitrate reductase / nitrite oxidoreductase, beta subunit: MycrhN_6025; nitrate reductase gamma subunit: MycrhN_6023.
Step 2: Nitrite => Ammonia. Ammonia + 3 NAD+ + 2 H2O <=> Nitrite + 3 NADH + 3 H+ (R00787, EC 1.7.1.15). Catalysed by nitrite reductase (NADH) large subunit: MycrhN_1464; nitrite reductase (NADH) small subunit: MycrhN_1463.

Further reactions
  Ammonia => Hydroxylamine. Ammonia + Oxygen + Ubiquinol <=> Hydroxylamine + H2O + Ubiquinone (R00148, EC 1.14.99.39). Catalysed by methane/ammonia monooxygenase subunit B: MycrhN_3042; methane/ammonia monooxygenase subunit C: MycrhN_3040.
  Nitric oxide => Nitrous oxide. 2 Nitric oxide + 2 Ferrocytochrome c + 2 H+ <=> Nitrous oxide + 2 Ferricytochrome c + H2O (R00294, EC 1.7.2.5). Catalysed by nitric oxide reductase subunit B: MycrhN_0866.
  Ammonia => L-Glutamine. ATP + L-Glutamate + Ammonia <=> ADP + Orthophosphate + L-Glutamine (R00253, EC 6.3.1.2). Catalysed by glutamine synthetase: MycrhN_2083, MycrhN_4144, MycrhN_4300, MycrhN_4480, MycrhN_4485, MycrhN_4889, MycrhN_5700.
  L-Glutamate <=> Ammonia. L-Glutamate + NAD+ + H2O <=> 2-Oxoglutarate + Ammonia + NADH + H+ (R00243, EC 1.4.1.2). Catalysed by glutamate dehydrogenase: MycrhN_4111.
  L-Glutamate <=> Ammonia. L-Glutamate + NADP+ + H2O <=> 2-Oxoglutarate + Ammonia + NADPH + H+ (R00248, EC 1.4.1.13). Catalysed by glutamate synthase (NADPH) large chain: MycrhN_2493, MycrhN_4577; glutamate synthase (NADPH) small chain: MycrhN_2494, MycrhN_4578.
  L-Glutamine => L-Glutamate. 2 L-Glutamate + NADP+ <=> L-Glutamine + 2-Oxoglutarate + NADPH + H+ (R00114, EC 1.4.1.13). Catalysed by glutamate synthase (NADPH) large chain: MycrhN_2493, MycrhN_4577; glutamate synthase (NADPH) small chain: MycrhN_2494, MycrhN_4578.
  CO2 => HCO3-. HCO3- + H+ <=> CO2 + H2O (R10092, EC 4.2.1.1). Catalysed by carbonic anhydrase: MycrhN_1479, MycrhN_2217, MycrhN_3776.
  2-Nitropropane => Nitrite. Ethylnitronate + Oxygen + Reduced FMN <=> Acetaldehyde + Nitrite + FMN + H2O (R00025, EC 1.13.12.16). Catalysed by nitronate monooxygenase: MycrhN_0466, MycrhN_3786.
  Nitrile => Ammonia. Nitrile + 2 H2O <=> Carboxylate + Ammonia (R00540, EC 3.5.5.1). Catalysed by nitrilase: MycrhN_6282.

Other genes on the map
  MycrhN_5197: nitrate/nitrite transporter [K02575]
  MycrhN_6027: nitrate/nitrite transporter [K02575]

Modules complete in this genome
  Dissimilatory nitrate reduction, nitrate => ammonia (M00530)
